Lipid metabolism > phytosterol biosynthesis > plant sterol pathway
Utricularia gibba, MapMan bin assignment (PLAZA 5.0)

Identifier: 5.5.1
Parent bin: Lipid metabolism > phytosterol biosynthesis
Child terms with annotated genes: Lipid metabolism > phytosterol biosynthesis > plant sterol pathway > obtusifoliol 14-alpha demethylase (2); Lipid metabolism > phytosterol biosynthesis > plant sterol pathway > sterol delta14 reductase (1); Lipid metabolism > phytosterol biosynthesis > plant sterol pathway > sterol delta8-delta7 isomerase (1); Lipid metabolism > phytosterol biosynthesis > plant sterol pathway > delta7-sterol C-5 desaturase (1); Lipid metabolism > phytosterol biosynthesis > plant sterol pathway > sterol delta7 reductase (1); Lipid metabolism > phytosterol biosynthesis > plant sterol pathway > sterol delta24 reductase (1); Lipid metabolism > phytosterol biosynthesis > plant sterol pathway > cyclopropylsterol isomerase (CPI) (2); Lipid metabolism > phytosterol biosynthesis > plant sterol pathway > sterol C-22 desaturase (1)

Lipid metabolism > phytosterol biosynthesis > plant sterol pathway > obtusifoliol 14-alpha demethylase (2):
- unitig_22.g6374
- unitig_747.g21109

Lipid metabolism > phytosterol biosynthesis > plant sterol pathway > sterol delta14 reductase (1):
- unitig_27.g25398

Lipid metabolism > phytosterol biosynthesis > plant sterol pathway > sterol delta8-delta7 isomerase (1):
unitig_0.g417

Lipid metabolism > phytosterol biosynthesis > plant sterol pathway > delta7-sterol C-5 desaturase (1):
unitig_899.g14513

Lipid metabolism > phytosterol biosynthesis > plant sterol pathway > sterol delta7 reductase (1):
- unitig_32.g11009

Lipid metabolism > phytosterol biosynthesis > plant sterol pathway > sterol delta24 reductase (1):
unitig_748.g7356

Lipid metabolism > phytosterol biosynthesis > plant sterol pathway > cyclopropylsterol isomerase (CPI) (2):
unitig_27.g24986, unitig_699.g19129

Lipid metabolism > phytosterol biosynthesis > plant sterol pathway > sterol C-22 desaturase (1):
unitig_0.g931
